L-methionine biosynthesis via de novo pathway in Dictyobacter vulcani

Class: Amino-acid biosynthesis. Proteins placed by automatic annotation (unreviewed entries).

Sub-pathway: L-homoserine from L-aspartate
Step 1 of 3: aspartate kinase (EC 2.7.2.4). Genes: KDW_12020 (A0A5J4KKT9)
  L-aspartate + ATP = 4-phospho-L-aspartate + ADP [RHEA:23776]
Step 3 of 3: homoserine dehydrogenase (EC 1.1.1.3). Genes: thrA (KDW_01990, A0A5J4KHU2), KDW_33870 (A0A5J4KMZ9)
  L-homoserine + NADP(+) = L-aspartate 4-semialdehyde + NADPH + H(+) [RHEA:15761]

Sub-pathway: L-methionine from L-homocysteine (MetH route)
Step 1 of 1: methionine synthase (EC 2.1.1.13). Genes: KDW_33840 (A0A5J4KPV6)
  (6S)-5-methyl-5,6,7,8-tetrahydrofolate + L-homocysteine = (6S)-5,6,7,8-tetrahydrofolate + L-methionine [RHEA:11172]

Sub-pathway: O-acetyl-L-homoserine from L-homoserine
Step 1 of 1: homoserine O-acetyltransferase (EC 2.3.1.31). Genes: metX (KDW_12040, A0A5J4KJA3)
  L-homoserine + acetyl-CoA = O-acetyl-L-homoserine + CoA [RHEA:13701]
